Adenine and Adenosine Salvage I (PW500767)

Organism: Neisseria cinerea ATCC 14685
Category: Metabolic
Propagated by homology from PW002069

Description:
The salvage of adenine begins with adenine being transporter into the cytosol through a adeP hydrogen symporter. Once in the cytosol adenine is degraded by reacting with a ribose-1-phosphate through an adenosine phosphorylase resulting in the release of a phosphate and adenosine. Adenosine is then deaminated by reacting with water, a hydrogen ion and an adenosine deaminase resulting in the release of an ammonium and a inosine . Inosine then reacts with a phosphate through a inosine phosphorylase resulting in the release of a ribose 1-phosphate and a hypoxanthine. Hypoxanthine reacts with a PRPP through a hypoxanthine phosphoribosyltransferase resulting in the release of a pyrophosphate and a IMP molecule.

Compounds and other labels in the diagram:
Adenine; Adenosine; Ammonium; Hydrogen Ion; Hypoxanthine; Inosine; Inosinic acid; Phosphate; Phosphoribosyl pyrophosphate; Protein; Pyrophosphate; Ribose 1-phosphate; Water